TCA cycle in Pseudazoarcus pumilus SY39

Genome GCF_002872475.1 (Betaproteobacteria); 14 of 16 orthologous groups present.

- GltA, Citrate synthase (COG0372; EC 2.3.3.16): C0099_RS09380 (WP_102247195.1, 430 aa)
- AcnA, Aconitase A (COG1048; EC 4.2.1.3): C0099_RS09825 (WP_102247266.1, 903 aa)
- AcnB, Aconitase B (COG1049; EC 4.2.1.3): C0099_RS09430 (WP_102247205.1, 865 aa)
- IcdM, Isocitrate dehydrogenase (COG2838; EC 1.1.1.42): C0099_RS11250 (WP_102247501.1, 747 aa)
- LeuB, Isocitrate dehydrogenase (COG0473; EC 1.1.1.42): C0099_RS07170 (WP_102246800.1, 350 aa), C0099_RS10280 (WP_102247331.1, 360 aa), C0099_RS14135 (WP_102248021.1, 361 aa)
- SucA, 2-oxoglutarate dehydrogenase complex, dehydrogenase (E1) component (COG0567; EC 1.2.4.2): C0099_RS09375 (WP_102247194.1, 942 aa)
- SucD, Succinyl-CoA synthetase, alpha subunit (COG0074; EC 6.2.1.5): C0099_RS06085 (WP_102246616.1, 297 aa)
- SucC, Succinyl-CoA synthetase, beta subunit (COG0045; EC 6.2.1.5): C0099_RS06080 (WP_102246615.1, 388 aa)
- SdhA, Succinate dehydrogenase, flavoprotein subunit (COG1053; EC 1.3.5.1): C0099_RS09395 (WP_102247198.1, 597 aa)
- SdhB/FrdB, Succinate dehydrogenase, Fe-S protein subunit (COG0479; EC 1.3.5.1): C0099_RS09390 (WP_102247197.1, 236 aa)
- TtdA, Fumarate hydratase class I, N-terminal domain (COG1951; EC 4.2.1.2): C0099_RS06480 (WP_102246686.1, 510 aa), C0099_RS14125 (WP_102248019.1, 303 aa)
- FumA, Fumarate hydratase class I, C-terminal domain (COG1838; EC 4.2.1.2): C0099_RS06480 (WP_102246686.1, 510 aa), C0099_RS14120 (WP_102248018.1, 205 aa)
- FumC, Fumarase hydratase, class II (COG0114; EC 4.2.1.2): C0099_RS04180 (WP_102246279.1, 466 aa)
- Mdh, Malate dehydrogenase (COG0039; EC 1.1.1.37): C0099_RS09415 (WP_102247202.1, 329 aa)
Not found in this genome: Icd (COG0538), AllD (COG2055)
